Organism: Thioclava nitratireducens 25B10 4, genome GCF_001940525.2 (Alphaproteobacteria); 8 of 12 orthologous groups of one pathway present.

- CpaA, Flp/Tad pilus assembly peptidase CpaA/TadV (COG4960): BMG03_RS03550 (WP_075775891.1, 166 aa), BMG03_RS08075 (WP_075774447.1, 159 aa)
- CpaB, Flp/Tad pilus assembly protein CpaB/RcpC (COG3745): BMG03_RS03595 (WP_075775899.1, 289 aa), BMG03_RS08030 (WP_075774438.1, 268 aa)
- CpaE, Flp/Tad pilus assembly ATPase CpaE/TadZ, contains N-terminal REC/TadZ_N domain (COG4963): BMG03_RS03580 (WP_075775897.1, 422 aa), BMG03_RS08050 (WP_157771570.1, 299 aa)
- CpaF, Flp/Tad pilus assembly ATPase CpaF/TadA (COG4962): BMG03_RS03575 (WP_244271021.1, 441 aa), BMG03_RS08055 (WP_075774443.1, 476 aa), BMG03_RS20350 (WP_075777196.1, 328 aa)
- TadB, Flp/Tad pilus assembly platform protein TadB (COG4965): BMG03_RS03570 (WP_075775895.1, 319 aa), BMG03_RS08060 (WP_075774444.1, 323 aa), BMG03_RS08065 (WP_075774445.1, 333 aa)
- TadC, Flp/Tad pilus assembly platform protein TadC (COG2064): BMG03_RS03565 (WP_075775894.1, 335 aa)
- TadD, Flp/Tad pilus assembly pilotin TadD, contains TPR repeats (COG5010): BMG03_RS03555 (WP_075775892.1, 290 aa), BMG03_RS03560 (WP_075775893.1, 189 aa)
- TadE, Flp/Tad pilus assembly protein TadE/TadG (TadG includes C-terminal von Willebrand factor A (vWFA) domain) (COG4961): BMG03_RS08040 (WP_075774440.1, 169 aa), BMG03_RS08045 (WP_075774441.1, 216 aa), BMG03_RS15735 (WP_075774208.1, 606 aa), BMG03_RS15745 (WP_075774206.1, 223 aa)
Not found in this genome: CpaC (COG4964), Flp (COG3847), RcpB (COG6008), TadF (COG6007)

Pathway or system: Flp/Tad pili.
